Coenzyme A biosynthesis in Pseudomonas brassicae

Class: Cofactor biosynthesis. Proteins placed by automatic annotation (unreviewed entries).

Sub-pathway: CoA from (R)-pantothenate
Step 1 of 5: pantothenate kinase (EC 2.7.1.33). Genes: coaX (G3436_05395, A0A6B3NMV5)
  (R)-pantothenate + ATP = (R)-4'-phosphopantothenate + ADP + H(+) [RHEA:16373]
Step 3 of 5: phosphopantothenoylcysteine decarboxylase (EC 4.1.1.36); phosphopantothenate--cysteine ligase (CTP) (EC 6.3.2.5). Genes: coaBC (G3436_11405, A0A6B3NRP9)
  N-[(R)-4-phosphopantothenoyl]-L-cysteine + H(+) = (R)-4'-phosphopantetheine + CO2 [RHEA:16793]
  (R)-4'-phosphopantothenate + L-cysteine + CTP = N-[(R)-4-phosphopantothenoyl]-L-cysteine + CMP + diphosphate + H(+) [RHEA:19397]
Step 5 of 5: dephospho-CoA kinase (EC 2.7.1.24). Genes: coaE (G3436_02640, A0A6B3NUH1)
  3'-dephospho-CoA + ATP = ADP + CoA + H(+) [RHEA:18245]
